Ints8
Organism: Rattus norvegicus (translated from human by orthology)
Identifier: A0A0G2K0V1

Regulation collected from pathway and interaction resources:
- Binding partners, no direction known: A6HZX2 [HINT, IntAct; PMID 33243860, 33548203, 33961781, 34762484, 36869814, 38570683]